Pyruvate fermentation to lactate in Paucilactobacillus wasatchensis

Class: Fermentation. Proteins placed by automatic annotation (unreviewed entries).

Sub-pathway: (S)-lactate from pyruvate
Step 1 of 1: L-lactate dehydrogenase (EC 1.1.1.27). Genes: ldh (WDC_0246, A0A0D0Y7D9)
  (S)-lactate + NAD(+) = pyruvate + NADH + H(+) [RHEA:23444]
